ecHumanGEM (ecModels, model): Beta oxidation of odd-chain fatty acids (mitochondrial)
Organism: Homo sapiens
64 reactions and 12 genes.

1. HMR 3396 (HMR_3396)
   (10Z)-heptadecenoyl-CoA + 7 CoA + 6 FAD + 7 H2O + 7 NAD+ -> 7 acetyl-CoA + 6 FADH2 + 7 H+ + 7 NADH + propanoyl-CoA  (mitochondria)

2. HMR 3397 (HMR_3397)
   9-heptadecenoyl-CoA + 7 CoA + 6 FAD + 7 H2O + 7 NAD+ -> 7 acetyl-CoA + 6 FADH2 + 7 H+ + 7 NADH + propanoyl-CoA  (mitochondria)

3. (arm) (arm_HMR_3170)
   FAD + heneicosanoyl-CoA -> pmet_HMR_3170  (mitochondria)
   Genes: ACADVL or ACADL or ACADM or ACAD9

4. (No1) (HMR_3170No1)
   6.825e-06 prot_P49748 [cytosol] + pmet_HMR_3170 [mitochondria] -> (2E)-heneicosenoyl-CoA [mitochondria] + FADH2 [mitochondria]
   Genes: ACADVL

5. (No1) (HMR_3171No1)
   (2E)-heneicosenoyl-CoA [mitochondria] + H2O [mitochondria] + 4.9017e-08 prot_P30084 [cytosol] + 4.9017e-08 prot_P40939 [cytosol] + 4.9017e-08 prot_Q08426 [cytosol] -> 3-hydroxyheneicosanoyl-CoA [mitochondria]
   Genes: HADHA and EHHADH and ECHS1

6. (No1) (HMR_3172No1)
   3-hydroxyheneicosanoyl-CoA [mitochondria] + NAD+ [mitochondria] + 1.5288e-07 prot_P40939 [cytosol] + 1.5288e-07 prot_Q16836 [cytosol] + 1.5288e-07 prot_Q99714 [cytosol] -> 3-oxoheneicosanoyl-CoA [mitochondria] + H+ [mitochondria] + NADH [mitochondria]
   Genes: HSD17B10 and HADHA and HADH

7. (No1) (HMR_3173No1)
   3-oxoheneicosanoyl-CoA [mitochondria] + CoA [mitochondria] + 3.858e-09 prot_P40939 [cytosol] + 3.858e-09 prot_P42765 [cytosol] + 3.858e-09 prot_P55084 [cytosol] -> acetyl-CoA [mitochondria] + nonadecanoyl-CoA [mitochondria]
   Genes: HADHA and HADHB and ACAA2

8. (arm) (arm_HMR_3174)
   FAD + nonadecanoyl-CoA -> pmet_HMR_3174  (mitochondria)
   Genes: ACADVL or ACADL or ACADM or ACAD9

9. (No1) (HMR_3174No1)
   6.825e-06 prot_P49748 [cytosol] + pmet_HMR_3174 [mitochondria] -> (2E)-nonadecenoyl-CoA [mitochondria] + FADH2 [mitochondria]
   Genes: ACADVL

10. (No1) (HMR_3175No1)
   (2E)-nonadecenoyl-CoA [mitochondria] + H2O [mitochondria] + 4.9017e-08 prot_P30084 [cytosol] + 4.9017e-08 prot_P40939 [cytosol] + 4.9017e-08 prot_Q08426 [cytosol] -> 3-hydroxynonadecanoyl-CoA [mitochondria]
   Genes: HADHA and EHHADH and ECHS1

11. (No1) (HMR_3176No1)
   3-hydroxynonadecanoyl-CoA [mitochondria] + NAD+ [mitochondria] + 1.5288e-07 prot_P40939 [cytosol] + 1.5288e-07 prot_Q16836 [cytosol] + 1.5288e-07 prot_Q99714 [cytosol] -> 3-oxononadecanoyl-CoA [mitochondria] + H+ [mitochondria] + NADH [mitochondria]
   Genes: HSD17B10 and HADHA and HADH

12. (No1) (HMR_3177No1)
   3-oxononadecanoyl-CoA [mitochondria] + CoA [mitochondria] + 3.858e-09 prot_P40939 [cytosol] + 3.858e-09 prot_P42765 [cytosol] + 3.858e-09 prot_P55084 [cytosol] -> acetyl-CoA [mitochondria] + heptadecanoyl-CoA [mitochondria]
   Genes: HADHA and HADHB and ACAA2

13. (arm) (arm_HMR_3178)
   FAD + heptadecanoyl-CoA -> pmet_HMR_3178  (mitochondria)
   Genes: ACADVL or ACADL or ACADM or ACAD9

14. (No1) (HMR_3178No1)
   6.825e-06 prot_P49748 [cytosol] + pmet_HMR_3178 [mitochondria] -> (2E)-heptadecenoyl-CoA [mitochondria] + FADH2 [mitochondria]
   Genes: ACADVL

15. (No1) (HMR_3179No1)
   (2E)-heptadecenoyl-CoA [mitochondria] + H2O [mitochondria] + 4.9017e-08 prot_P30084 [cytosol] + 4.9017e-08 prot_P40939 [cytosol] + 4.9017e-08 prot_Q08426 [cytosol] -> 3-hydroxyheptadecanoyl-CoA [mitochondria]
   Genes: HADHA and EHHADH and ECHS1

16. (No1) (HMR_3180No1)
   3-hydroxyheptadecanoyl-CoA [mitochondria] + NAD+ [mitochondria] + 1.5288e-07 prot_P40939 [cytosol] + 1.5288e-07 prot_Q16836 [cytosol] + 1.5288e-07 prot_Q99714 [cytosol] -> 3-oxoheptadecanoyl-CoA [mitochondria] + H+ [mitochondria] + NADH [mitochondria]
   Genes: HSD17B10 and HADHA and HADH

17. (No1) (HMR_3181No1)
   3-oxoheptadecanoyl-CoA [mitochondria] + CoA [mitochondria] + 3.858e-09 prot_P40939 [cytosol] + 3.858e-09 prot_P42765 [cytosol] + 3.858e-09 prot_P55084 [cytosol] -> acetyl-CoA [mitochondria] + pentadecanoyl-CoA [mitochondria]
   Genes: HADHA and HADHB and ACAA2

18. (arm) (arm_HMR_3182)
   FAD + pentadecanoyl-CoA -> pmet_HMR_3182  (mitochondria)
   Genes: ACADVL or ACADL or ACADM or ACAD9

19. (No1) (HMR_3182No1)
   6.825e-06 prot_P49748 [cytosol] + pmet_HMR_3182 [mitochondria] -> (2E)-pentadecenoyl-CoA [mitochondria] + FADH2 [mitochondria]
   Genes: ACADVL

20. (No1) (HMR_3183No1)
   (2E)-pentadecenoyl-CoA [mitochondria] + H2O [mitochondria] + 4.9017e-08 prot_P30084 [cytosol] + 4.9017e-08 prot_P40939 [cytosol] + 4.9017e-08 prot_Q08426 [cytosol] -> 3-hydroxypentadecanoyl-CoA [mitochondria]
   Genes: HADHA and EHHADH and ECHS1

21. (No1) (HMR_3184No1)
   3-hydroxypentadecanoyl-CoA [mitochondria] + NAD+ [mitochondria] + 1.5288e-07 prot_P40939 [cytosol] + 1.5288e-07 prot_Q16836 [cytosol] + 1.5288e-07 prot_Q99714 [cytosol] -> 3-oxopentadecanoyl-CoA [mitochondria] + H+ [mitochondria] + NADH [mitochondria]
   Genes: HSD17B10 and HADHA and HADH

22. (No1) (HMR_3185No1)
   3-oxopentadecanoyl-CoA [mitochondria] + CoA [mitochondria] + 3.858e-09 prot_P40939 [cytosol] + 3.858e-09 prot_P42765 [cytosol] + 3.858e-09 prot_P55084 [cytosol] -> acetyl-CoA [mitochondria] + tridecanoyl-CoA [mitochondria]
   Genes: HADHA and HADHB and ACAA2

23. (arm) (arm_HMR_3186)
   FAD + tridecanoyl-CoA -> pmet_HMR_3186  (mitochondria)
   Genes: ACADVL or ACADL or ACADM or ACAD9

24. (No1) (HMR_3186No1)
   6.825e-06 prot_P49748 [cytosol] + pmet_HMR_3186 [mitochondria] -> (2E)-tridecenoyl-CoA [mitochondria] + FADH2 [mitochondria]
   Genes: ACADVL

25. (No1) (HMR_3187No1)
   (2E)-tridecenoyl-CoA [mitochondria] + H2O [mitochondria] + 4.9017e-08 prot_P30084 [cytosol] + 4.9017e-08 prot_P40939 [cytosol] + 4.9017e-08 prot_Q08426 [cytosol] -> 3-hydroxytridecanoyl-CoA [mitochondria]
   Genes: HADHA and EHHADH and ECHS1

26. (No1) (HMR_3188No1)
   3-hydroxytridecanoyl-CoA [mitochondria] + NAD+ [mitochondria] + 1.5288e-07 prot_P40939 [cytosol] + 1.5288e-07 prot_Q16836 [cytosol] + 1.5288e-07 prot_Q99714 [cytosol] -> 3-oxotridecanoyl-CoA [mitochondria] + H+ [mitochondria] + NADH [mitochondria]
   Genes: HSD17B10 and HADHA and HADH

27. (No1) (HMR_3189No1)
   3-oxotridecanoyl-CoA [mitochondria] + CoA [mitochondria] + 3.858e-09 prot_P40939 [cytosol] + 3.858e-09 prot_P42765 [cytosol] + 3.858e-09 prot_P55084 [cytosol] -> acetyl-CoA [mitochondria] + undecanoyl-CoA [mitochondria]
   Genes: HADHA and HADHB and ACAA2

28. (arm) (arm_HMR_3190)
   FAD + undecanoyl-CoA -> pmet_HMR_3190  (mitochondria)
   Genes: ACADM or ACAD9

29. (No1) (HMR_3190No1)
   1.4468e-05 prot_P11310 [cytosol] + pmet_HMR_3190 [mitochondria] -> (2E)-undecenoyl-CoA [mitochondria] + FADH2 [mitochondria]
   Genes: ACADM

30. (No1) (HMR_3191No1)
   (2E)-undecenoyl-CoA [mitochondria] + H2O [mitochondria] + 4.9017e-08 prot_P30084 [cytosol] + 4.9017e-08 prot_P40939 [cytosol] + 4.9017e-08 prot_Q08426 [cytosol] -> 3-hydroxyundecanoyl-CoA [mitochondria]
   Genes: HADHA and EHHADH and ECHS1

31. (No1) (HMR_3192No1)
   3-hydroxyundecanoyl-CoA [mitochondria] + NAD+ [mitochondria] + 1.5288e-07 prot_P40939 [cytosol] + 1.5288e-07 prot_Q16836 [cytosol] + 1.5288e-07 prot_Q99714 [cytosol] -> 3-oxoundecanoyl-CoA [mitochondria] + H+ [mitochondria] + NADH [mitochondria]
   Genes: HSD17B10 and HADHA and HADH

32. (No1) (HMR_3193No1)
   3-oxoundecanoyl-CoA [mitochondria] + CoA [mitochondria] + 3.858e-09 prot_P40939 [cytosol] + 3.858e-09 prot_P42765 [cytosol] + 3.858e-09 prot_P55084 [cytosol] -> acetyl-CoA [mitochondria] + nonanoyl-CoA [mitochondria]
   Genes: HADHA and HADHB and ACAA2

33. (arm) (arm_HMR_3194)
   FAD + nonanoyl-CoA -> pmet_HMR_3194  (mitochondria)
   Genes: ACADM or ACAD9

34. (No1) (HMR_3194No1)
   1.4468e-05 prot_P11310 [cytosol] + pmet_HMR_3194 [mitochondria] -> (2E)-nonenoyl-CoA [mitochondria] + FADH2 [mitochondria]
   Genes: ACADM

35. (No1) (HMR_3195No1)
   (2E)-nonenoyl-CoA [mitochondria] + H2O [mitochondria] + 4.9017e-08 prot_P30084 [cytosol] + 4.9017e-08 prot_P40939 [cytosol] + 4.9017e-08 prot_Q08426 [cytosol] -> 3-hydroxynonanoyl-CoA [mitochondria]
   Genes: HADHA and EHHADH and ECHS1

36. (No1) (HMR_3196No1)
   3-hydroxynonanoyl-CoA [mitochondria] + NAD+ [mitochondria] + 1.5288e-07 prot_P40939 [cytosol] + 1.5288e-07 prot_Q16836 [cytosol] + 1.5288e-07 prot_Q99714 [cytosol] -> 3-oxononanoyl-CoA [mitochondria] + H+ [mitochondria] + NADH [mitochondria]
   Genes: HSD17B10 and HADHA and HADH

37. (No1) (HMR_3197No1)
   3-oxononanoyl-CoA [mitochondria] + CoA [mitochondria] + 3.858e-09 prot_P40939 [cytosol] + 3.858e-09 prot_P42765 [cytosol] + 3.858e-09 prot_P55084 [cytosol] -> acetyl-CoA [mitochondria] + heptanoyl-CoA [mitochondria]
   Genes: HADHA and HADHB and ACAA2

38. (arm) (arm_HMR_3198)
   FAD + heptanoyl-CoA -> pmet_HMR_3198  (mitochondria)
   Genes: ACADM or ACAD9

39. (No1) (HMR_3198No1)
   1.4468e-05 prot_P11310 [cytosol] + pmet_HMR_3198 [mitochondria] -> (2E)-heptenoyl-CoA [mitochondria] + FADH2 [mitochondria]
   Genes: ACADM

40. (No1) (HMR_3199No1)
   (2E)-heptenoyl-CoA [mitochondria] + H2O [mitochondria] + 4.9017e-08 prot_P30084 [cytosol] + 4.9017e-08 prot_P40939 [cytosol] + 4.9017e-08 prot_Q08426 [cytosol] -> 3-hydroxyheptanoyl-CoA [mitochondria]
   Genes: HADHA and EHHADH and ECHS1

41. (No1) (HMR_3200No1)
   3-hydroxyheptanoyl-CoA [mitochondria] + NAD+ [mitochondria] + 1.5288e-07 prot_P40939 [cytosol] + 1.5288e-07 prot_Q16836 [cytosol] + 1.5288e-07 prot_Q99714 [cytosol] -> 3-oxoheptanoyl-CoA [mitochondria] + H+ [mitochondria] + NADH [mitochondria]
   Genes: HSD17B10 and HADHA and HADH

42. (No1) (HMR_3201No1)
   3-oxoheptanoyl-CoA [mitochondria] + CoA [mitochondria] + 3.858e-09 prot_P40939 [cytosol] + 3.858e-09 prot_P42765 [cytosol] + 3.858e-09 prot_P55084 [cytosol] -> acetyl-CoA [mitochondria] + pentanoyl-CoA [mitochondria]
   Genes: HADHA and HADHB and ACAA2

43. (No1) (HMR_3202No1)
   FAD [mitochondria] + pentanoyl-CoA [mitochondria] + 1.1338e-05 prot_P45954 [cytosol] -> (2E)-pentenoyl-CoA [mitochondria] + FADH2 [mitochondria]
   Genes: ACADSB

44. (No1) (HMR_3203No1)
   (2E)-pentenoyl-CoA [mitochondria] + H2O [mitochondria] + 4.9017e-08 prot_P30084 [cytosol] + 4.9017e-08 prot_P40939 [cytosol] + 4.9017e-08 prot_Q08426 [cytosol] -> 3-hydroxypentanoyl-CoA [mitochondria]
   Genes: HADHA and EHHADH and ECHS1

45. (No1) (HMR_3204No1)
   3-hydroxypentanoyl-CoA [mitochondria] + NAD+ [mitochondria] + 1.5288e-07 prot_P40939 [cytosol] + 1.5288e-07 prot_Q16836 [cytosol] + 1.5288e-07 prot_Q99714 [cytosol] -> 3-oxopentanoyl-CoA [mitochondria] + H+ [mitochondria] + NADH [mitochondria]
   Genes: HSD17B10 and HADHA and HADH

46. (No1) (HMR_3205No1)
   3-oxopentanoyl-CoA [mitochondria] + CoA [mitochondria] + 3.858e-09 prot_P40939 [cytosol] + 3.858e-09 prot_P42765 [cytosol] + 3.858e-09 prot_P55084 [cytosol] -> acetyl-CoA [mitochondria] + propanoyl-CoA [mitochondria]
   Genes: HADHA and HADHB and ACAA2

47. (No2) (HMR_3198No2)
   2.8637e-08 prot_Q9H845 [cytosol] + pmet_HMR_3198 [mitochondria] -> (2E)-heptenoyl-CoA [mitochondria] + FADH2 [mitochondria]
   Genes: ACAD9

48. (No2) (HMR_3194No2)
   2.8637e-08 prot_Q9H845 [cytosol] + pmet_HMR_3194 [mitochondria] -> (2E)-nonenoyl-CoA [mitochondria] + FADH2 [mitochondria]
   Genes: ACAD9

49. (No2) (HMR_3190No2)
   2.8637e-08 prot_Q9H845 [cytosol] + pmet_HMR_3190 [mitochondria] -> (2E)-undecenoyl-CoA [mitochondria] + FADH2 [mitochondria]
   Genes: ACAD9

50. (No2) (HMR_3186No2)
   0.00012346 prot_P28330 [cytosol] + pmet_HMR_3186 [mitochondria] -> (2E)-tridecenoyl-CoA [mitochondria] + FADH2 [mitochondria]
   Genes: ACADL

51. (No3) (HMR_3186No3)
   1.4468e-05 prot_P11310 [cytosol] + pmet_HMR_3186 [mitochondria] -> (2E)-tridecenoyl-CoA [mitochondria] + FADH2 [mitochondria]
   Genes: ACADM

52. (No4) (HMR_3186No4)
   2.8637e-08 prot_Q9H845 [cytosol] + pmet_HMR_3186 [mitochondria] -> (2E)-tridecenoyl-CoA [mitochondria] + FADH2 [mitochondria]
   Genes: ACAD9

53. (No2) (HMR_3182No2)
   0.00012346 prot_P28330 [cytosol] + pmet_HMR_3182 [mitochondria] -> (2E)-pentadecenoyl-CoA [mitochondria] + FADH2 [mitochondria]
   Genes: ACADL

54. (No3) (HMR_3182No3)
   1.4468e-05 prot_P11310 [cytosol] + pmet_HMR_3182 [mitochondria] -> (2E)-pentadecenoyl-CoA [mitochondria] + FADH2 [mitochondria]
   Genes: ACADM

55. (No4) (HMR_3182No4)
   2.8637e-08 prot_Q9H845 [cytosol] + pmet_HMR_3182 [mitochondria] -> (2E)-pentadecenoyl-CoA [mitochondria] + FADH2 [mitochondria]
   Genes: ACAD9

56. (No2) (HMR_3178No2)
   0.00012346 prot_P28330 [cytosol] + pmet_HMR_3178 [mitochondria] -> (2E)-heptadecenoyl-CoA [mitochondria] + FADH2 [mitochondria]
   Genes: ACADL

57. (No3) (HMR_3178No3)
   1.4468e-05 prot_P11310 [cytosol] + pmet_HMR_3178 [mitochondria] -> (2E)-heptadecenoyl-CoA [mitochondria] + FADH2 [mitochondria]
   Genes: ACADM

58. (No4) (HMR_3178No4)
   2.8637e-08 prot_Q9H845 [cytosol] + pmet_HMR_3178 [mitochondria] -> (2E)-heptadecenoyl-CoA [mitochondria] + FADH2 [mitochondria]
   Genes: ACAD9

59. (No2) (HMR_3174No2)
   0.00012346 prot_P28330 [cytosol] + pmet_HMR_3174 [mitochondria] -> (2E)-nonadecenoyl-CoA [mitochondria] + FADH2 [mitochondria]
   Genes: ACADL

60. (No3) (HMR_3174No3)
   1.4468e-05 prot_P11310 [cytosol] + pmet_HMR_3174 [mitochondria] -> (2E)-nonadecenoyl-CoA [mitochondria] + FADH2 [mitochondria]
   Genes: ACADM

61. (No4) (HMR_3174No4)
   2.8637e-08 prot_Q9H845 [cytosol] + pmet_HMR_3174 [mitochondria] -> (2E)-nonadecenoyl-CoA [mitochondria] + FADH2 [mitochondria]
   Genes: ACAD9

62. (No2) (HMR_3170No2)
   0.00012346 prot_P28330 [cytosol] + pmet_HMR_3170 [mitochondria] -> (2E)-heneicosenoyl-CoA [mitochondria] + FADH2 [mitochondria]
   Genes: ACADL

63. (No3) (HMR_3170No3)
   1.4468e-05 prot_P11310 [cytosol] + pmet_HMR_3170 [mitochondria] -> (2E)-heneicosenoyl-CoA [mitochondria] + FADH2 [mitochondria]
   Genes: ACADM

64. (No4) (HMR_3170No4)
   2.8637e-08 prot_Q9H845 [cytosol] + pmet_HMR_3170 [mitochondria] -> (2E)-heneicosenoyl-CoA [mitochondria] + FADH2 [mitochondria]
   Genes: ACAD9

Genes: ACADVL, ACADL, ACADM, ACAD9, HADHA, EHHADH, ECHS1, HSD17B10, HADH, HADHB, ACAA2, ACADSB